UMP biosynthesis via de novo pathway in Orchesella cincta

Class: Pyrimidine metabolism. Proteins placed by automatic annotation (unreviewed entries).

Sub-pathway: (S)-dihydroorotate from bicarbonate
Step 2 of 3: aspartate carbamoyltransferase (EC 2.1.3.2); carbamoyl-phosphate synthase (glutamine-hydrolyzing) (EC 6.3.5.5); dihydroorotase (EC 3.5.2.3); carbamoyl-phosphate synthase (ammonia) (EC 6.3.4.16); glutaminase (EC 3.5.1.2). Genes: Ocin01_06026 (A0A1D2N6Q7)
  carbamoyl phosphate + L-aspartate = N-carbamoyl-L-aspartate + phosphate + H(+) [RHEA:20013]
  hydrogencarbonate + L-glutamine + 2 ATP + H2O = carbamoyl phosphate + L-glutamate + 2 ADP + phosphate + 2 H(+) [RHEA:18633]
  (S)-dihydroorotate + H2O = N-carbamoyl-L-aspartate + H(+) [RHEA:24296]
  hydrogencarbonate + NH4(+) + 2 ATP = carbamoyl phosphate + 2 ADP + phosphate + 2 H(+) [RHEA:18029]
  L-glutamine + H2O = L-glutamate + NH4(+) [RHEA:15889]

Sub-pathway: orotate from (S)-dihydroorotate (quinone route)
Step 1 of 1: dihydroorotate dehydrogenase (quinone) (EC 1.3.5.2). Genes: Ocin01_05669 (A0A1D2N6V8)
  (S)-dihydroorotate + a quinone = orotate + a quinol [RHEA:30187]

Not placed at a step:
Member: dihydropyrimidine dehydrogenase (NADP(+)) (EC 1.3.1.2). Genes: Ocin01_03518 (A0A1D2ND40)
  5,6-dihydrouracil + NADP(+) = uracil + NADPH + H(+) [RHEA:18093]
Other members. Genes: Ocin01_10601 (A0A1D2MTR2)
